Organism: Arabidopsis thaliana
Source: PlantRegMap

Targets from ChIP-seq or literature (10):
ABI3, ABI4, CRC, FUS3, LEC1, LEC2, OLEO1, OLEO2, OLEO3, OLEO4

Regulon: ASIL1 targets
Transcription factor gene: AT1G54060
